EMBL GEMs Sphingomonas jaspsi DSM 18422: Pyruvate metabolism
Organism: Sphingomonas jaspsi DSM 18422
7 reactions and 4 genes.
The model file names no subsystems; reactions are grouped by the subsystem or pathway that their identifiers have in BiGG, VMH, KEGG or MetaCyc, so a group may be only a fragment of its pathway.

1. Acetate kinase, EC 2.7.2.15
   Acetate + ATP ⇌ Acetyl phosphate + ADP  (cytosol)
   Genes: WP_037498306.1

2. Acetyl-CoA synthetase, EC 6.2.1.1
   Acetate + ATP + Coenzyme A → Acetyl-CoA + AMP + Diphosphate  (cytosol)
   Genes: WP_037499902.1

3. Alcohol dehydrogenase (ethanol), EC 1.1.1.71
   Ethanol + Nicotinamide adenine dinucleotide ⇌ Acetaldehyde + H+ + Nicotinamide adenine dinucleotide - reduced  (cytosol)
   Genes: WP_037497975.1

4. Aldose reductase (acetol)
   Acetol + H+ + Nicotinamide adenine dinucleotide phosphate - reduced → (S)-Propane-1,2-diol + Nicotinamide adenine dinucleotide phosphate  (cytosol)

5. D-Lactaldehyde NAD+ oxidoreductase (glutathione-formylating)
   Reduced glutathione + D-Lactaldehyde + Nicotinamide adenine dinucleotide ⇌ H+ + (R)-S-Lactoylglutathione + Nicotinamide adenine dinucleotide - reduced  (cytosol)
   Genes: WP_037497975.1

6. D-lactate dehydrogenase, EC 1.1.1.28
   D-Lactate + Nicotinamide adenine dinucleotide ⇌ H+ + Nicotinamide adenine dinucleotide - reduced + Pyruvate  (cytosol)

7. Oxaloacetate decarboxylase, EC 4.1.1.3
   H+ + Oxaloacetate → CO2 + Pyruvate  (cytosol)
   Genes: WP_037503058.1

Genes: WP_037498306.1, WP_037499902.1, WP_037497975.1, WP_037503058.1